Phenylalanine metabolism - Natrinema halophilum
KEGG pathway haly00360
Organism: Natrinema halophilum (Prokaryotes > Archaea > Methanobacteriota > Natrinema)
Projected from a reference pathway through KEGG orthologs, so not all of it need apply to this organism.
Class: Metabolism > Amino acid metabolism

Reactions:
* (3S)-3-Hydroxyadipyl-CoA => 3-Oxoadipyl-CoA. (3S)-3-Hydroxyadipyl-CoA + NAD+ <=> 3-Oxoadipyl-CoA + NADH + H+ (R06941, EC 1.1.1.157). Catalysed by 3-hydroxybutyryl-CoA dehydrogenase: HYG82_00780, HYG82_15625.
* Phenylpyruvate <=> L-Phenylalanine. L-Phenylalanine + 2-Oxoglutarate <=> Phenylpyruvate + L-Glutamate (R00694, EC 2.6.1.1, 2.6.1.9). Catalysed by aspartate aminotransferase: HYG82_05520, HYG82_18845; histidinol-phosphate aminotransferase: hisC (HYG82_02625).
* 2-Phenylacetamide => Phenylacetic acid. 2-Phenylacetamide + H2O <=> Phenylacetic acid + Ammonia (R02540, EC 3.5.1.4). Catalysed by amidase: HYG82_05275, HYG82_20190.
* L-Phenylalanine => 2-Phenylacetamide. L-Phenylalanine + Oxygen <=> 2-Phenylacetamide + CO2 (R00698, EC 1.11.1.21). Catalysed by catalase-peroxidase: katG (HYG82_17550).
